EMBL GEMs Ornithinibacillus halophilus IBRC M 10683: Methylglyoxal Metabolism
Organism: Ornithinibacillus halophilus IBRC M 10683
3 reactions and 6 genes.
The model file names no subsystems; reactions are grouped by the subsystem or pathway that their identifiers have in BiGG, VMH, KEGG or MetaCyc, so a group may be only a fragment of its pathway.

1. Hydroxyacylglutathione hydrolase (GLYOX), EC 3.1.2.6
   H2O + (R)-S-Lactoylglutathione => Reduced glutathione + H+ + D-Lactate  (cytosol)
   Genes: WP_072887611.1 or WP_072888122.1 or WP_072891926.1

2. Methylglyoxal synthase (MGSA), EC 4.2.3.3
   Dihydroxyacetone phosphate => Methylglyoxal + Phosphate  (cytosol)
   Genes: WP_072887309.1 or WP_072888652.1 (can also be spontaneous)

3. Aldose reductase (methylglyoxal) (ALR2), EC 1.1.1.-
   H+ + Methylglyoxal + NADPH => Acetol + NADP+  (cytosol)
   Genes: WP_072889918.1

Genes: WP_072889918.1, WP_072887611.1, WP_072888122.1, WP_072891926.1, WP_072887309.1, WP_072888652.1